Organism: Spirodela polyrhiza
Source: MapMan bin assignment (MapMan store resource 545)

Large subunit (1):
spipo18g0020400

Small subunit (1):
spipo22g0005500

MapMan bin: Nucleotide metabolism > deoxynucleotides > biosynthesis > ribonucleoside-diphosphate reductase heterodimer
Identifier: 6.3.1.1
Parent bin: Nucleotide metabolism > deoxynucleotides > biosynthesis
Child terms with annotated genes: Nucleotide metabolism > deoxynucleotides > biosynthesis > ribonucleoside-diphosphate reductase heterodimer > large subunit (1); Nucleotide metabolism > deoxynucleotides > biosynthesis > ribonucleoside-diphosphate reductase heterodimer > small subunit (1)
